Pyruvate oxidation in Pseudarthrobacter chlorophenolicus A6

Genome GCF_000022025.1 (Actinomycetota); 4 of 10 orthologous groups present.

- AcoB, Pyruvate/2-oxoglutarate/acetoin dehydrogenase complex, dehydrogenase (E1) component, beta subunit (COG0022; EC 1.2.4.1): ACHL_RS07045 (WP_015936613.1, 336 aa), ACHL_RS14660 (WP_015938064.1, 373 aa), ACHL_RS19145 (WP_015938963.1, 326 aa)
  N(6)-[(R)-lipoyl]-L-lysyl-[protein] + pyruvate + H(+) = N(6)-[(R)-S(8)-acetyldihydrolipoyl]-L-lysyl-[protein] + CO2
- AceF, Pyruvate/2-oxoglutarate dehydrogenase complex, dihydrolipoamide acyltransferase (E2) component (COG0508; EC 2.3.1.12): ACHL_RS07050 (WP_015936614.1, 483 aa), ACHL_RS08090 (WP_015936813.1, 586 aa), ACHL_RS12020 (WP_015937556.1, 1266 aa), ACHL_RS14655 (WP_015938063.1, 518 aa), ACHL_RS19140 (WP_015938962.1, 513 aa)
  N(6)-[(R)-dihydrolipoyl]-L-lysyl-[protein] + acetyl-CoA = N(6)-[(R)-S(8)-acetyldihydrolipoyl]-L-lysyl-[protein] + CoA
- AcoA, TPP-dependent pyruvate or acetoin dehydrogenase subunit alpha (COG1071; EC 1.2.4.1): ACHL_RS07040 (WP_015936612.1, 395 aa), ACHL_RS14665 (WP_015938065.1, 409 aa), ACHL_RS19150 (WP_015938964.1, 413 aa)
  N(6)-[(R)-lipoyl]-L-lysyl-[protein] + pyruvate + H(+) = N(6)-[(R)-S(8)-acetyldihydrolipoyl]-L-lysyl-[protein] + CO2
- AceE, Pyruvate dehydrogenase complex, dehydrogenase (E1) component (COG2609; EC 1.2.4.1): ACHL_RS11125 (WP_015937388.1, 913 aa), ACHL_RS16045 (WP_015938350.1, 920 aa)
  N(6)-[(R)-lipoyl]-L-lysyl-[protein] + pyruvate + H(+) = N(6)-[(R)-S(8)-acetyldihydrolipoyl]-L-lysyl-[protein] + CO2
Not found in this genome: PorA (COG0674), PorB (COG1013), PorG (COG1014), PorD (COG1144), PflD (COG1882), PDC1 (COG3961)
